# Streptococcus pyogenes emm230

Carbohydrate-active enzymes of this genome, by CAZy family (locus or protein name [GenBank protein]).
Taxonomy ID: 1314
Lineage: cellular organisms; Bacteria; Bacillati; Bacillota; Bacilli; Lactobacillales; Streptococcaceae; Streptococcus
Glycoside Hydrolases (GH) in 25 proteins; GlycosylTransferases (GT) in 15 proteins; Polysaccharide Lyases (PL) in 4 proteins; Carbohydrate Esterases (CE) in 2 proteins; Carbohydrate-Binding Modules (CBM) in 3 proteins

GH1
  ETT48_02535 [QCK67169.1]
  ETT48_08195 (LacG) [QCK68213.1]
  ETT48_05365 [QCK67701.1]
  ETT48_06800 [QCK67971.1]
GH2
  ETT48_06760 [QCK67963.1]
GH13
  ETT48_08895 (TreC) [QCK68345.1]
  ETT48_08420 [QCK68256.1]
GH18
  ETT48_07725 [QCK68133.1]
GH23
  ETT48_04660 [QCK67564.1]
GH25
  ETT48_02635 [QCK67189.1]
  ETT48_04140 [QCK67468.1]
GH32
  ETT48_07735 [QCK68135.1]
GH38
  ETT48_06820 [QCK67975.1]
GH73
  ETT48_03475 [QCK67347.1]
  ETT48_07545 [QCK68098.1]
  ETT48_03470 [QCK67346.1]
GH77
  ETT48_05250 (MalQ) [QCK67679.1]
GH84
  ETT48_06805 [QCK67972.1]
GH88
  ETT48_02740 [QCK67209.1]
GH125
  ETT48_06815 [QCK67974.1]
GH170
  ETT48_05360 [QCK67700.1]
GHnc
  ETT48_09185 [QCK68402.1]
  ETT48_07695 [QCK68127.1]
  ETT48_06140 [QCK67844.1]
GT2
  ETT48_02300 [QCK67127.1]
  ETT48_03170 [QCK67289.1]
  ETT48_09225 [QCK68410.1]
  ETT48_03200 [QCK67294.1]
  ETT48_03185 [QCK67291.1]
GT4
  ETT48_02330 [QCK67133.1]
  ETT48_03165 [QCK67288.1]
  ETT48_02325 [QCK67132.1]
GT28
  ETT48_06520 [QCK67919.1]
GT35
  ETT48_05245 (GlgP) [QCK67678.1]
GT51
  ETT48_07075 [QCK68010.1]
  ETT48_08750 [QCK68319.1]
  ETT48_00640 [QCK66826.1]
GT81
  ETT48_02435 [QCK67154.1]
GT119
  ETT48_02665 [QCK67194.1]
PL8
  ETT48_04250 [QCK67486.1]
PL12
  ETT48_02720 [QCK67205.1]
PL16
  ETT48_06170 [QCK67850.1]
  ETT48_04110 [QCK67462.1]
CE4
  ETT48_05890 [QCK67796.1]
CE9
  ETT48_07245 (NagA) [QCK68044.1]
CBM41+CBM41+CBM48+GH13
  ETT48_08410 [QCK68254.1]
CBM50
  ETT48_02025 [QCK67081.1]